Organism: Pandoraea captiosa. Proteins placed by automatic annotation (unreviewed entries).

Sub-pathway: 7,8-dihydrofolate from 2-amino-4-hydroxy-6-hydroxymethyl-7,8-dihydropteridine diphosphate and 4-aminobenzoate
Step 1 of 2: dihydropteroate synthase (EC 2.5.1.15). Genes: folP (PCA31118_05122, A0A5E5AQC9)
  (7,8-dihydropterin-6-yl)methyl diphosphate + 4-aminobenzoate = 7,8-dihydropteroate + diphosphate [RHEA:19949]
Step 2 of 2: tetrahydrofolate synthase (EC 6.3.2.17); dihydrofolate synthase (EC 6.3.2.12). Genes: PCA31118_02912 (A0A5E5A5V8)
  (6S)-5,6,7,8-tetrahydrofolyl-(gamma-L-Glu)(n) + L-glutamate + ATP = (6S)-5,6,7,8-tetrahydrofolyl-(gamma-L-Glu)(n+1) + ADP + phosphate + H(+) [RHEA:10580]
  7,8-dihydropteroate + L-glutamate + ATP = 7,8-dihydrofolate + ADP + phosphate + H(+) [RHEA:23584]
  10-formyltetrahydrofolyl-(gamma-L-Glu)(n) + L-glutamate + ATP = 10-formyltetrahydrofolyl-(gamma-L-Glu)(n+1) + ADP + phosphate + H(+) [RHEA:51904]
  (6R)-5,10-methylenetetrahydrofolyl-(gamma-L-Glu)(n) + L-glutamate + ATP = (6R)-5,10-methylenetetrahydrofolyl-(gamma-L-Glu)(n+1) + ADP + phosphate + H(+) [RHEA:51912]

Sub-pathway: 5,6,7,8-tetrahydrofolate from 7,8-dihydrofolate
Step 1 of 1: dihydrofolate reductase (EC 1.5.1.3). Genes: PCA31118_02743 (A0A5E5A2Y8)
  (6S)-5,6,7,8-tetrahydrofolate + NADP(+) = 7,8-dihydrofolate + NADPH + H(+) [RHEA:15009]

Not placed at a step:
Other members. Genes: PCA31118_02198 (A0A5E5A009)

Pathway: tetrahydrofolate biosynthesis (cofactor biosynthesis) in Pandoraea captiosa.
